Glycolysis / Gluconeogenesis in Duganella zoogloeoides ATCC 25935
Subsystem of EMBL GEMs Duganella zoogloeoides ATCC 25935, a genome-scale metabolic model of Duganella zoogloeoides ATCC 25935. It holds 15 reactions and 20 genes.
The model file names no subsystems; reactions are grouped by the subsystem or pathway that their identifiers have in BiGG, VMH, KEGG or MetaCyc, so a group may be only a fragment of its pathway.

1. Enolase, EC 4.2.1.11
   D-Glycerate 2-phosphate <-> H2O + Phosphoenolpyruvate  (cytosol)
   Genes: F460_RS0116005 [WP_019922744_1]

2. Pyruvate kinase, EC 2.7.1.40
   ADP + H+ + Phosphoenolpyruvate -> ATP + Pyruvate  (cytosol)
   Genes: fabF [WP_019920169_1] or pyk [WP_019923802_1] or WP_026637795.1

3. Pyruvate dehydrogenase, EC 2.3.1.12
   Coenzyme A + Nicotinamide adenine dinucleotide + Pyruvate -> Acetyl-CoA + CO2 + Nicotinamide adenine dinucleotide - reduced  (cytosol)
   Genes: (lpdA [WP_019920479_1] and aceF [WP_019922960_1] and aceE [WP_019922961_1]) or (lpdA [WP_019922959_1] and aceF [WP_019922960_1] and aceE [WP_019922961_1])

4. Phosphoenolpyruvate synthase, EC 2.7.9.2
   ATP + H2O + Pyruvate -> AMP + 2 H+ + Phosphoenolpyruvate + Phosphate  (cytosol)
   Genes: ppsA [WP_040377258_1]

5. Fructose-bisphosphate aldolase, EC 4.1.2.13
   D-Fructose 1,6-bisphosphate <-> Dihydroxyacetone phosphate + Glyceraldehyde 3-phosphate  (cytosol)
   Genes: F460_RS0121425 [WP_019923803_1]

6. Triose-phosphate isomerase, EC 5.3.1.1
   Dihydroxyacetone phosphate <-> Glyceraldehyde 3-phosphate  (cytosol)
   Genes: F460_RS0103690 [WP_026637004_1]

7. Fructose 6-phosphate aldolase, EC 4.1.2
   D-Fructose 6-phosphate <-> Dihydroxyacetone + Glyceraldehyde 3-phosphate  (cytosol)

8. Glyceraldehyde-3-phosphate dehydrogenase, EC 1.2.1.59
   Glyceraldehyde 3-phosphate + Nicotinamide adenine dinucleotide + Phosphate <-> 3-Phospho-D-glyceroyl phosphate + H+ + Nicotinamide adenine dinucleotide - reduced  (cytosol)
   Genes: gap [WP_019921592_1]

9. Phosphoglycerate kinase, EC 2.7.2.3
   3-Phospho-D-glycerate + ATP <-> 3-Phospho-D-glyceroyl phosphate + ADP  (cytosol)
   Genes: pgk [WP_084670113_1]

10. Fructose-bisphosphatase, EC 3.1.3.11
   D-Fructose 1,6-bisphosphate + H2O -> D-Fructose 6-phosphate + Phosphate  (cytosol)
   Genes: F460_RS0117740 [WP_019923084_1]

11. Glucose 6 phosphate isomerase, EC 5.3.1.9
   Beta D glucose 6 phosphate <-> D-Fructose 6-phosphate  (cytosol)
   Genes: F460_RS0116240 [WP_019922790_1]

12. Glucose-6-phosphate isomerase, EC 5.3.1.9
   D-Glucose 6-phosphate <-> D-Fructose 6-phosphate  (cytosol)
   Genes: F460_RS0116240 [WP_019922790_1]

13. Hexokinase (D-glucose:ATP), EC 2.7.1.2
   ATP + D-Glucose -> ADP + D-Glucose 6-phosphate + H+  (cytosol)
   Genes: F460_RS0104740 [WP_019920539_1] or F460_RS0110195 [WP_019921606_1] or F460_RS0117260 [WP_019922994_1]

14. PEPCK re, EC 4.1.1.32
   GTP + Oxaloacetate -> CO2 + GDP + Phosphoenolpyruvate  (cytosol)
   Genes: F460_RS0125270 [WP_019924551_1]

15. Phosphoglycerate mutase, EC 5.4.2.12
   D-Glycerate 2-phosphate <-> 3-Phospho-D-glycerate  (cytosol)
   Genes: gpmA [WP_019924701_1] or F460_RS0104005 [WP_026637016_1]

Genes: F460_RS0116005, F460_RS0121425, F460_RS0117740, F460_RS0116240, gap, F460_RS0104740, F460_RS0110195, F460_RS0117260, lpdA, aceF, aceE, F460_RS0125270, pgk, gpmA, F460_RS0104005, ppsA, fabF, pyk, WP_026637795.1, F460_RS0103690